# Protein biosynthesis > ribosome biogenesis > small ribosomal subunit (SSU) > SSU proteome > component RPS18

Organism: Lotus japonicus
Source: MapMan bin assignment (PLAZA 5.0)

Genes assigned to this bin (2):
- Lj5g0013043
- Lj5g0008427

Identifier: 17.1.3.1.20
Parent bin: Protein biosynthesis > ribosome biogenesis > small ribosomal subunit (SSU) > SSU proteome
